Biosynthesis of unsaturated fatty acids - Nocardia terpenica
KEGG pathway ntp01040
Organism: Nocardia terpenica (Prokaryotes > Bacteria > Actinomycetota > Nocardia)
The steps and any description are KEGG's general ones. This genome's genes are matched to them by orthology.
Class: Metabolism > Lipid metabolism

Reactions:
  (6Z,9Z,12Z,15Z,18Z,21Z)-Tetracosahexaenoyl-CoA => (2E,6Z,9Z,12Z,15Z,18Z,21Z)-Tetracosaheptaenoyl-CoA. (6Z,9Z,12Z,15Z,18Z,21Z)-Tetracosahexaenoyl-CoA + Oxygen <=> (2E,6Z,9Z,12Z,15Z,18Z,21Z)-Tetracosaheptaenoyl-CoA + Hydrogen peroxide (R07934, EC 1.3.3.6). Catalysed by acyl-CoA oxidase: CRH09_16510.
  (6Z,9Z,12Z,15Z,18Z)-Tetracosapentaenoyl-CoA => (2E,6Z,9Z,12Z,15Z,18Z)-Tetracosahexaenoyl-CoA. (6Z,9Z,12Z,15Z,18Z)-Tetracosapentaenoyl-CoA + Oxygen <=> (2E,6Z,9Z,12Z,15Z,18Z)-Tetracosahexaenoyl-CoA + Hydrogen peroxide (R07950, EC 1.3.3.6). Catalysed by acyl-CoA oxidase: CRH09_16510.
  Palmitoyl-CoA => Hexadecanoic acid. Palmitoyl-CoA + H2O <=> CoA + Hexadecanoic acid (R01274, EC 3.1.2.2, 3.1.2.20, 3.1.2.-). Catalysed by acyl-CoA thioesterase I: CRH09_38965; acyl-CoA thioesterase II: CRH09_13275, CRH09_23065, CRH09_29875.
  Octadecanoyl-[acyl-carrier protein] => Oleoyl-[acyl-carrier protein]. Octadecanoyl-[acyl-carrier protein] + 2 Reduced ferredoxin + Oxygen + 2 H+ <=> Oleoyl-[acyl-carrier protein] + 2 Oxidized ferredoxin + 2 H2O (R03370, EC 1.14.19.2). Catalysed by acyl-[acyl-carrier protein] desaturase: CRH09_07570, CRH09_03940, CRH09_06570, CRH09_15870, CRH09_33845.
  Links Stearoyl-CoA and Oleoyl-CoA. Stearoyl-CoA + NADPH + H+ + Oxygen <=> Oleoyl-CoA + NADP+ + 2 H2O (R12048, EC 1.14.19.-). Catalysed by NADPH-dependent stearoyl-CoA 9-desaturase: CRH09_32540, CRH09_09220, CRH09_32535, CRH09_32225; stearoyl-CoA 9-desaturase NADPH oxidoreductase: CRH09_32530, CRH09_09215.
